A KEGG organism pathway
Organism: Desulfomicrobium orale (Prokaryotes > Bacteria > Thermodesulfobacteriota > Desulfomicrobium)
Derived from the reference map by orthology, which does not show that the pathway is active here.

## Reactions
3-Oxopropanoate => Acetyl-CoA. 3-Oxopropanoate + CoA + NAD+ <=> Acetyl-CoA + CO2 + NADH + H+ (R00705, EC 1.2.1.18, 1.2.1.27). Catalysed by malonate-semialdehyde dehydrogenase (acetylating) / methylmalonate-semialdehyde dehydrogenase: AXF15_02425, AXF15_03695.
3-Oxopropanoate => Acetyl-CoA. 3-Oxopropanoate + CoA + NADP+ <=> Acetyl-CoA + CO2 + NADPH + H+ (R00706, EC 1.2.1.18). Catalysed by malonate-semialdehyde dehydrogenase (acetylating) / methylmalonate-semialdehyde dehydrogenase: AXF15_02425, AXF15_03695.
Propanoyl-CoA <=> Propionyladenylate. Propionyladenylate + CoA <=> AMP + Propanoyl-CoA (R00926, EC 6.2.1.1). Catalysed by acetyl-CoA synthetase: AXF15_09390, AXF15_09785, AXF15_03265.
Propionyladenylate <=> Propanoate. ATP + Propanoate <=> Diphosphate + Propionyladenylate (R01354, EC 6.2.1.1). Catalysed by acetyl-CoA synthetase: AXF15_09390, AXF15_09785, AXF15_03265.
Propanoate <=> Propanoyl-CoA. ATP + Propanoate + CoA <=> ADP + Orthophosphate + Propanoyl-CoA (R00920, EC 6.2.1.13). Catalysed by acetate---CoA ligase (ADP-forming): AXF15_05655.
Propanoyl phosphate <=> Propanoyl-CoA. Propanoyl-CoA + Orthophosphate <=> Propanoyl phosphate + CoA (R00921, EC 2.3.1.8). Catalysed by phosphate acetyltransferase: AXF15_11075.
Enzyme N6-(dihydrolipoyl)lysine => Enzyme N6-(lipoyl)lysine. Enzyme N6-(dihydrolipoyl)lysine + NAD+ <=> Enzyme N6-(lipoyl)lysine + NADH + H+ (R07618, EC 1.8.1.4). Catalysed by dihydrolipoyl dehydrogenase: AXF15_04175.
Propanoate <=> Propanoyl phosphate. ATP + Propanoate <=> ADP + Propanoyl phosphate (R01353, EC 2.7.2.1). Catalysed by acetate kinase: AXF15_11070.
Acetyl-CoA => Malonyl-CoA. ATP + Acetyl-CoA + HCO3- <=> ADP + Orthophosphate + Malonyl-CoA (R00742, EC 6.4.1.2). Catalysed by acetyl-CoA carboxylase carboxyl transferase subunit alpha: AXF15_05505.
(S)-Methylmalonate semialdehyde => Propanoyl-CoA. (S)-Methylmalonate semialdehyde + CoA + NAD+ <=> Propanoyl-CoA + CO2 + NADH + H+ (R00935, EC 1.2.1.27). Catalysed by malonate-semialdehyde dehydrogenase (acetylating) / methylmalonate-semialdehyde dehydrogenase: AXF15_02425, AXF15_03695.

The pathway described above: Propanoate metabolism - Desulfomicrobium orale
KEGG pathway doa00640
Class: Metabolism > Carbohydrate metabolism
